Malonyl-CoA biosynthesis in Cohnella faecalis

Class: Lipid metabolism. Proteins placed by automatic annotation (unreviewed entries).

Sub-pathway: malonyl-CoA from acetyl-CoA
Step 1 of 1: biotin carboxylase (EC 6.3.4.14). Genes: accC (D3H35_26395, A0A398CIN9)
  N(6)-biotinyl-L-lysyl-[protein] + hydrogencarbonate + ATP = N(6)-carboxybiotinyl-L-lysyl-[protein] + ADP + phosphate + H(+) [RHEA:13501]
Step 1 of 1: acetyl-CoA carboxytransferase (EC 2.1.3.15). Genes: accD (D3H35_19870, A0A398CUD4)
  N(6)-carboxybiotinyl-L-lysyl-[protein] + acetyl-CoA = N(6)-biotinyl-L-lysyl-[protein] + malonyl-CoA [RHEA:54728]
